One subsystem of AGORA2 Staphylococcus pseudintermedius ED99, a genome-scale metabolic model of Staphylococcus pseudintermedius ED99, version 2.01: 72 reactions and 52 genes.

- 2,3-cyclic UMP(1-) + Water → 3-UMP(2-) + proton in the cytosol. 2,3-Cyclic UMP 3-nucleotidohydrolase (EC 3.1.4.16), encoded by SPSE_RS08555.
- 2,3-Cyclic CMP + Water → 3-cmp + proton in the cytosol. 2,3-Cyclic CMP 3-nucleotidohydrolase (EC 3.1.4.16), encoded by SPSE_RS08555.
- 2,3-Cyclic AMP + Water → 3-AMP(2-) + proton in the cytosol. 2,3-Cyclic AMP 3-nucleotidohydrolase (EC 3.1.4.16), encoded by SPSE_RS08555.
- 2,3-Cyclic GMP + Water → 3-GMP + proton in the cytosol. 2,3-Cyclic GMP 3-nucleotidohydrolase (EC 3.1.4.16), encoded by SPSE_RS08555.
- AMP + ATP ⇌ 2 ADP in the cytosol. Adenylate Kinase (EC 2.7.4.3), encoded by 984892.3.569_17.peg.
- AMP + triphosphate(5-) ⇌ ADP + Diphosphate in the cytosol. adenylate kinase (Inorganic triphosphate) (EC 2.7.4.3), encoded by SPSE_RS02780 or P3U61_RS02680 [WP_014613233.1].
- AMP + GTP ⇌ ADP + GDP in the cytosol. Adentylate Kinase (GTP) (EC 2.7.4.10, 2.7.4.4), encoded by 984892.3.569_17.peg.
- ATP → 3,5-cyclic AMP(1-) + Diphosphate in the cytosol. Adenylate Cyclase (EC 4.6.1.1), encoded by (SPSE_RS08715 or WP_014614113.1 or WP_014614365.1) or (WP_014614365.1 or WP_014614113.1 or SPSE_RS08715).
- Adenosine + ATP → ADP + AMP + proton in the cytosol. Adenosine Kinase (EC 2.7.1.20, 2.7.1.74), encoded by coaE [WP_014613685.1] or SPSE_RS05235.
- ADPribose + Water → AMP + 2 proton + alpha-D-Ribose 5-phosphate in the cytosol. ADPribose Diphosphatase (EC 3.6.1.13), encoded by P3U61_RS06330 [WP_014613864.1] or SPSE_RS06125.
- Water + adenosine 3,5-bismonophosphate(4-) → AMP + hydrogenphosphate in the cytosol. 3, 5-Bisphosphate Nucleotidase (EC 3.1.3.7, 3.1.3.97), no gene assigned.
- ATP + Cytidine → ADP + CMP + proton in the cytosol. ATPcytidine 5-Phosphotransferase (EC 2.7.1.213, 2.7.1.48), encoded by SPSE_RS05550 or udk [WP_014613750.1].
- Cytidine + GTP → CMP + GDP + proton in the cytosol. cytidine kinase (GTP) (EC 2.7.1.213, 2.7.1.48), encoded by SPSE_RS05550 or udk [WP_014613750.1].
- ATP + CMP ⇌ ADP + CDP in the cytosol. Cytidylate Kinase (CMP) (EC 2.7.4.14, 2.7.4.25), encoded by SPSE_RS06205 or cmk [WP_014613881.1].
- AMP + CTP ⇌ ADP + CDP in the cytosol. adenylate kinase (CTP), encoded by 984892.3.569_17.peg.
- ATP + CDP ⇌ ADP + CTP in the cytosol. Nucleoside-Diphosphate Kinase (ATP:CDP) (EC 2.7.4.6), encoded by SPSE_RS06245 or ndk [WP_014613889.1].
- CTP + Water + proton → Ammonium + UTP in the cytosol. dCTP deaminase (EC 3.5.4.13), encoded by dcd [WP_014612955.1] or SPSE_RS01420.
- ATP + Ammonium + UTP → ADP + CTP + 2 proton + hydrogenphosphate in the cytosol. CTP Synthase (NH3) (EC 6.3.4.2), encoded by SPSE_RS03250 or (P3U61_RS08955 [WP_014614400.1] or SPSE_RS08885).
- CTP + Reduced thioredoxin → dCTP + Water + Oxidized thioredoxin in the cytosol. ribonucleoside-triphosphate reductase (CTP) (EC 1.17.4.2), encoded by SPSE_RS00935.
- AMP + dCTP ⇌ ADP + dCDP in the cytosol. adenylate kinase (dCTP), encoded by 984892.3.569_17.peg.
- ATP + dCMP ⇌ ADP + dCDP in the cytosol. Cytidylate Kinase (dCMP) (EC 2.7.4.13, 2.7.4.14, 2.7.4.25), encoded by cmk [WP_014613881.1] or SPSE_RS06205.
- ATP + dCDP ⇌ ADP + dCTP in the cytosol. Nucleoside-Diphosphate Kinase (ATP:dCDP) (EC 2.7.4.6), encoded by SPSE_RS06245 or ndk [WP_014613889.1].
- dCTP + Water + proton → dUTP + Ammonium in the cytosol. dCTP deaminase (EC 3.5.4.13), encoded by dcd [WP_014612955.1] or SPSE_RS01420.
- AMP + dUTP ⇌ ADP + dUDP in the cytosol. adenylate kinase (dUTP), encoded by 984892.3.569_17.peg.
- ATP + dUDP ⇌ ADP + dUTP in the cytosol. Nucleoside-Diphosphate Kinase (ATP:dUDP) (EC 2.7.4.6), encoded by SPSE_RS06245 or ndk [WP_014613889.1].
- ATP + dUMP ⇌ ADP + dUDP in the cytosol. ATP:dUMP Phosphotransferase (EC 3.2.1.18), encoded by (gmk [WP_014614147.1] or SPSE_RS07500) or WP_014614823.1.
- Cytidine + UTP → CMP + proton + UDP in the cytosol. UTPcytidine 5-phosphotransferase (EC 2.7.1.48), encoded by SPSE_RS05550 or udk [WP_014613750.1].
- ATP + UDP ⇌ ADP + UTP in the cytosol. Nucleoside-Diphosphate Kinase (ATP:UDP) (EC 2.7.4.6), encoded by 984892.3.1225_16.peg.
- Reduced thioredoxin + UTP → dUTP + Water + Oxidized thioredoxin in the cytosol. ribonucleoside-triphosphate reductase (UTP) (EC 1.17.4.2), encoded by SPSE_RS00935.
- AMP + UTP ⇌ ADP + UDP in the cytosol. Uridine triphosphate:AMP phosphotransferase (EC 2.7.4.10), encoded by 984892.3.569_17.peg.
- CDP + Reduced thioredoxin → dCDP + Water + Oxidized thioredoxin in the cytosol. Ribonucleoside-Diphosphate Reductase (CDP) (EC 1.17.4.1), encoded by SPSE_RS09490 and SPSE_RS09495 and SPSE_RS09485.
- 2-deoxyadenosine + Water + proton → Deoxyinosine + Ammonium in the cytosol. Deoxyadenosine Deaminase (EC 3.5.4.4), encoded by SPSE_RS11705 or WP_014614917.1.
- ATP + 2-deoxyadenosine → ADP + dAMP(2-) + proton in the cytosol. Deoxyadenosine Kinase (EC 2.7.1.145, 2.7.1.74, 2.7.1.76), encoded by (SPSE_RS10570 or SPSE_RS10575) and (SPSE_RS10570 or P3U61_RS10715 [WP_014614734.1] or SPSE_RS10575).
- ATP + dAMP(2-) ⇌ ADP + dADP in the cytosol. ATP:AMP Phosphotransferase Ec:2.7.4.11, encoded by P3U61_RS02680 [WP_014613233.1] or SPSE_RS02780.
- AMP + dATP ⇌ ADP + dADP in the cytosol. adenylate kinase (dATP), encoded by 984892.3.569_17.peg.
- dATP + GMP ⇌ dADP + GDP in the cytosol. guanylate kinase (GMPdATP) (EC 2.7.4.8), encoded by SPSE_RS07500 or gmk [WP_014614147.1].
- ATP + dADP ⇌ ADP + dATP in the cytosol. Nucleoside-Diphosphate Kinase (ATP:dADP) (EC 2.7.4.6), encoded by SPSE_RS06245 or ndk [WP_014613889.1].
- ATP + Deoxyuridine → ADP + dUMP + proton in the cytosol. Deoxyuridine Kinase (ATP:Deoxyuridine) (EC 2.7.1.145, 2.7.1.21), encoded by SPSE_RS03295 or WP_014613332.1.
- dUMP + 5,10-Methylenetetrahydrofolate → 7,8-Dihydrofolate + dTMP in the cytosol. Thymidylate Synthase (EC 2.1.1.45), encoded by 984892.3.1256_20.peg.
- ATP + dTMP → ADP + dTDP in the cytosol. DTMP Kinase (EC 2.7.4.12, 2.7.4.13, 2.7.4.9), encoded by SPSE_RS11070 or WP_014614823.1.
- AMP + dTTP ⇌ ADP + dTDP in the cytosol. adenylate kinase (dTTP), encoded by 984892.3.569_17.peg.
- ATP + dTDP ⇌ ADP + dTTP in the cytosol. Nucleoside-Diphosphate Kinase (ATP:dTDP) (EC 2.7.4.6), encoded by SPSE_RS06245 or ndk [WP_014613889.1].
- Deoxyuridine + hydrogenphosphate ⇌ 2-Deoxy-D-ribose 1-phosphate + uracil in the cytosol. Deoxyuridine Phosphorylase (EC 2.4.2.1, 2.4.2.2, 2.4.2.3, 2.4.2.4), encoded by SPSE_RS03190 or (WP_014613308.1 or SPSE_RS03195) or WP_014613307.1.
- Guanosine + Water → Guanine + D-ribose in the cytosol. Guanosine ribohydrolase (EC 3.2.2.1), encoded by SPSE_RS08200.
- Water + Inosine → Hypoxanthine + D-ribose in the cytosol. Inosine hydrolase (EC 3.2.2.8), encoded by SPSE_RS08200 or WP_014613684.1.
- ATP + GDP ⇌ ADP + GTP in the cytosol. Nucleoside-Diphosphate Kinase (ATP:GDP) (EC 2.7.4.6), encoded by SPSE_RS06245 or ndk [WP_014613889.1].
- ATP + dIDP ⇌ ADP + dITP(4-) in the cytosol. Nucleoside-Diphosphate Kinase (ATP:DIDP) (EC 2.7.4.6), encoded by ndk [WP_014613889.1].
- ATP + Nucleoside phosphate ⇌ ADP + Nucleoside diphosphate in the cytosol. ATP:nucleoside-phosphate phosphotransferase, encoded by gmk [WP_014614147.1] or SPSE_RS07500.
- Water + Nucleoside triphosphate ⇌ proton + Nucleoside diphosphate + hydrogenphosphate in the cytosol. NTP phosphohydrolase, encoded by WP_014614198.1.
- Adenosine + hydrogenphosphate ⇌ Adenine + alpha-D-Ribose 1-phosphate in the cytosol. Purine-Nucleoside Phosphorylase (Adenosine) (EC 2.4.2.1), encoded by SPSE_RS03190 or WP_014613307.1.
- hydrogenphosphate + xanthosine ⇌ alpha-D-Ribose 1-phosphate + Xanthine in the cytosol. Purine-Nucleoside Phosphorylase (Xanthosine) (EC 2.4.2.-, 2.4.2.1), encoded by SPSE_RS03190 or WP_014613307.1.
- ADP + Reduced thioredoxin → dADP + Water + Oxidized thioredoxin in the cytosol. Ribonucleoside-Diphosphate Reductase (ADP) (EC 1.17.4.1), encoded by SPSE_RS09485 and SPSE_RS09490 and SPSE_RS09495.
- GDP + Reduced thioredoxin → dGDP + Water + Oxidized thioredoxin in the cytosol. Ribonucleoside-Diphosphate Reductase (GDP) (EC 1.17.4.1), encoded by SPSE_RS09485 and SPSE_RS09495 and SPSE_RS09490.
- AMP + dGTP ⇌ ADP + dGDP in the cytosol. adenylate kinase (dGTP), encoded by 984892.3.569_17.peg.
- ATP + dGMP ⇌ ADP + dGDP in the cytosol. Deoxyguanylate Kinase (dGMP:ATP) (EC 2.7.4.12, 2.7.4.13, 2.7.4.8), encoded by (gmk [WP_014614147.1] or SPSE_RS07500) or (gmk [WP_014614147.1] or SPSE_RS07500).
- ATP + dGDP ⇌ ADP + dGTP in the cytosol. Nucleoside-Diphosphate Kinase (ATP:dGDP) (EC 2.7.4.6), encoded by SPSE_RS06245 or ndk [WP_014613889.1].
- Reduced thioredoxin + UDP → dUDP + Water + Oxidized thioredoxin in the cytosol. Ribonucleoside-Diphosphate Reductase (UDP) (EC 1.17.4.1), encoded by SPSE_RS09485 and SPSE_RS09495 and SPSE_RS09490.
- ATP + Reduced thioredoxin → dATP + Water + Oxidized thioredoxin in the cytosol. ribonucleoside-triphosphate reductase (ATP) (EC 1.17.4.2), encoded by SPSE_RS00935.
- GTP + Reduced thioredoxin → dGTP + Water + Oxidized thioredoxin in the cytosol. ribonucleoside-triphosphate reductase (GTP) (EC 1.17.4.2), encoded by SPSE_RS00935.
- ATP + proton + sulfate → 5-adenylyl sulfate(2-) + Diphosphate in the cytosol. Sulfate Adenylyltransferase (EC 2.7.7.4), encoded by 984892.3.1948_11.peg.
- ATP + Thymidine → ADP + dTMP + proton in the cytosol. Thymidine Kinase (ATP:Thymidine) (EC 2.7.1.145, 2.7.1.21), encoded by WP_014613332.1 or SPSE_RS03295.
- ATP + UMP ⇌ ADP + UDP in the cytosol. UMP Kinase (EC 2.7.4.14, 2.7.4.22, 2.7.4.4), encoded by (SPSE_RS02780 or P3U61_RS02680 [WP_014613233.1]) or (SPSE_RS07500 or gmk [WP_014614147.1]).
- ATP + Deoxyguanosine → ADP + dGMP + proton in the cytosol. ATP:Deoxyguanosine 5-Phosphotransferase (EC 2.7.1.113), encoded by ((SPSE_RS10570 or SPSE_RS10575) and (P3U61_RS10715 [WP_014614734.1] or SPSE_RS10575 or SPSE_RS10570)) or (SPSE_RS10570 or SPSE_RS10575 or P3U61_RS10715 [WP_014614734.1]).
- Guanosine + Water + proton ⇌ Ammonium + xanthosine in the cytosol. Guanosine Aminohydrolase (EC 3.5.4.15), encoded by SPSE_RS01125.
- Water + xanthosine → D-ribose + Xanthine in the cytosol. Xanthosine hydrolase (EC 3.2.2.8), encoded by SPSE_RS08200.
- L-aspartate + GTP + IMP → N6-(1,2-Dicarboxyethyl)-AMP + GDP + 2 proton + hydrogenphosphate in the cytosol. Adenylosuccinate Synthase (EC 6.3.4.4), encoded by 984892.3.18.peg.
- Cytidine + ITP(3-) → CMP + proton + IDP(3-) in the cytosol. ITPcytidine 5-phosphotransferase (EC 2.7.4.14), encoded by SPSE_RS06205 or cmk [WP_014613881.1].
- ATP + IDP(3-) ⇌ ADP + ITP(3-) in the cytosol. Nucleoside-Diphosphate Kinase (ATP:IDP) (EC 2.7.4.6), encoded by SPSE_RS06245 or ndk [WP_014613889.1].
- ATP + GMP ⇌ ADP + GDP in the cytosol. Guanylate Kinase (GMP:ATP) (EC 2.7.4.8), encoded by (SPSE_RS07500 or gmk [WP_014614147.1]) or (SPSE_RS07500 or gmk [WP_014614147.1]).
- GMP + 2 proton + Nicotinamide adenine dinucleotide phosphate - reduced → IMP + Nicotinamide adenine dinucleotide phosphate + Ammonium in the cytosol. GMP Reductase (EC 1.7.1.7), encoded by 984892.3.1332.peg.
- Water + IMP + Nicotinamide adenine dinucleotide → proton + Nicotinamide adenine dinucleotide - reduced + Xanthosine 5-phosphate in the cytosol. IMP Dehydrogenase (EC 1.1.1.205), encoded by 984892.3.2283_19.peg.
- ATP + L-glutamine + Water + Xanthosine 5-phosphate → AMP + L-glutamate + GMP + 2 proton + Diphosphate in the cytosol. GMP Synthase (EC 6.3.5.2), encoded by 984892.3.2284_17.peg.

Subsystem: Nucleotide interconversion